A KEGG organism pathway
Organism: Lepidochelys kempii (Atlantic ridley) (Eukaryotes > Animals > Reptiles > Testudines)
Derived from the reference map by orthology, which does not show that the pathway is active here.
Only part of this genome's gene assignments is listed here.

[Genes]
* CXCR4 (140895515): C-X-C chemokine receptor type 4 [K04189]
* CD4 (140905602): T-cell surface glycoprotein CD4 [K06454]
* 140900817: C-type lectin domain family 4 member L/M [K06563]

Name of this pathway: Virion - Human immunodeficiency virus - Lepidochelys kempii (Atlantic ridley)
KEGG pathway lkp03260
Class: Genetic Information Processing > Information processing in viruses
